One subsystem of 2817478.3 (emmamglass/ProbioticsAndWomensHealth), a genome-scale metabolic model of Bacillus hominis: 8 reactions and 10 genes.
The model file names no subsystems; reactions are grouped by the subsystem or pathway that their identifiers have in BiGG, VMH, KEGG or MetaCyc, so a group may be only a fragment of its pathway.
Gene identifiers with a prefix, such as cck:Ccar_00050, appear to be sequence matches in KEGG and can belong to other species.

1. rxn02527, EC 1.1.1.-
   Butanal + NADH + H+ <-> n-Butanol + NAD  (cytosol)
   Genes: cck:Ccar_00050

2. ENZRXN-201-RXN, EC 1.1.1.-
   NADPH + H+ + Butanal <-> NADP + n-Butanol  (cytosol)
   Genes: cck:Ccar_00050

3. butanal dehydrogenase, EC 1.2.1.10, 1.2.1.57, 1.2.1.87
   NAD + CoA + Butanal <-> NADH + H+ + Butyryl-CoA  (cytosol)
   Genes: bww:bwei_0568 or bca:BCE_2156

4. Butanoyl-CoA:acetate CoA-transferase, EC 2.8.3.8
   Butyryl-CoA + Acetate <-> Butyrate + Acetyl-CoA  (cytosol)
   Genes: bwe:BcerKBAB4_2113 or bmyo:BG05_3747

5. Atp:Butanoate 1-Phosphotransferase, EC 2.7.2.7
   ATP + Butyrate <-> ADP + Butanoylphosphate  (cytosol)
   Genes: bwd:CT694_22415

6. Butanoyl-Coa:Phosphate Butanoyltransferase, EC 2.3.1.19
   Phosphate + Butyryl-CoA <-> Butanoylphosphate + CoA  (cytosol)
   Genes: bwe:BcerKBAB4_4007 or cni:Calni_0776 or ddf:DEFDS_1240

7. (R,R)-Butane-2,3-diol:NAD+ oxidoreductase, EC 1.1.1.4
   BDOH + NAD <-> ACTN + NADH + H+  (cytosol)
   Genes: bwe:BcerKBAB4_0589

8. (R)-Acetoin:NAD+ oxidoreductase, EC 1.1.1.303
   (-)-acetoin + NAD <-> DTYL + NADH + H+  (cytosol)
   Genes: bwe:BcerKBAB4_0589

Subsystem: Butanoate metabolism